Organism: Calamus simplicifolius
Source: MapMan bin assignment (PLAZA 5.0)

Adenosine deamination (3):
CALSI_Maker00012182, CALSI_Maker00030422, CALSI_Maker00050550

Histidine-tRNA maturation (3):
CALSI_Maker00009614, CALSI_Maker00017595, CALSI_Maker00034473

TRNA-derived fragment biogenesis (15):
CALSI_Maker00008624, CALSI_Maker00009147, CALSI_Maker00009635, CALSI_Maker00011266, CALSI_Maker00013600, CALSI_Maker00015668, CALSI_Maker00024857, CALSI_Maker00024858, CALSI_Maker00028038, CALSI_Maker00032467, CALSI_Maker00032478, CALSI_Maker00036150, CALSI_Maker00042035, CALSI_Maker00044654, CALSI_Maker00048758

N6-threonylcarbamoylation (11):
CALSI_Maker00034322 CALSI_Maker00044223 CALSI_Maker00023758 CALSI_Maker00036687 CALSI_Maker00023673 CALSI_Maker00027407 CALSI_Maker00036366 CALSI_Maker00015110 CALSI_Maker00033397 CALSI_Maker00009850 CALSI_Maker00020861

Pseudouridylation (16):
CALSI_Maker00000188 CALSI_Maker00002337 CALSI_Maker00005368 CALSI_Maker00007906 CALSI_Maker00010236 CALSI_Maker00010790 CALSI_Maker00016210 CALSI_Maker00020389 CALSI_Maker00031645 CALSI_Maker00035472 CALSI_Maker00037458 CALSI_Maker00040506 CALSI_Maker00041884 CALSI_Maker00046535 CALSI_Maker00047383 CALSI_Maker00047931

Dihydrouridylation (9):
CALSI_Maker00015013, CALSI_Maker00026001, CALSI_Maker00009281, CALSI_Maker00010040, CALSI_Maker00010925, CALSI_Maker00000327, CALSI_Maker00008492, CALSI_Maker00030566, CALSI_Maker00021247

Thiolation (11):
CALSI_Maker00000370, CALSI_Maker00005117, CALSI_Maker00005159, CALSI_Maker00006634, CALSI_Maker00008165, CALSI_Maker00025262, CALSI_Maker00027367, CALSI_Maker00028515, CALSI_Maker00031134, CALSI_Maker00042452, CALSI_Maker00047542

Methylthiolation (2):
CALSI_Maker00022297, CALSI_Maker00043661

TRNA methylation (26):
CALSI_Maker00050980 CALSI_Maker00020906 CALSI_Maker00006509 CALSI_Maker00012664 CALSI_Maker00033810 CALSI_Maker00045360 CALSI_Maker00036013 CALSI_Maker00046036 CALSI_Maker00037322 CALSI_Maker00047960 CALSI_Maker00007341 CALSI_Maker00006504 CALSI_Maker00033786 CALSI_Maker00012494 CALSI_Maker00012619 CALSI_Maker00048411 CALSI_Maker00017377 CALSI_Maker00004623 CALSI_Maker00005704 CALSI_Maker00005876 CALSI_Maker00020898 CALSI_Maker00044565 CALSI_Maker00040051 CALSI_Maker00038094 CALSI_Maker00046038
CALSI_Maker00020216

MRNA methylation (24):
CALSI_Maker00004147, CALSI_Maker00004212, CALSI_Maker00005794, CALSI_Maker00009024, CALSI_Maker00009710, CALSI_Maker00015068, CALSI_Maker00015332, CALSI_Maker00019722, CALSI_Maker00021750, CALSI_Maker00026137, CALSI_Maker00030085, CALSI_Maker00030889, CALSI_Maker00036087, CALSI_Maker00038288, CALSI_Maker00040555, CALSI_Maker00041246, CALSI_Maker00043778, CALSI_Maker00043867, CALSI_Maker00044498, CALSI_Maker00045046, CALSI_Maker00045272, CALSI_Maker00046634, CALSI_Maker00047257, CALSI_Maker00049585

Acetylation (2):
CALSI_Maker00032395, CALSI_Maker00039201

MapMan bin: RNA processing > RNA modification
Identifier: 16.5
Parent bin: RNA processing
Child terms with annotated genes: RNA processing > RNA modification > adenosine deamination (3); RNA processing > RNA modification > histidine-tRNA maturation (3); RNA processing > RNA modification > tRNA-derived fragment biogenesis (15); RNA processing > RNA modification > N6-threonylcarbamoylation (11); RNA processing > RNA modification > pseudouridylation (16); RNA processing > RNA modification > dihydrouridylation (9); RNA processing > RNA modification > thiolation (11); RNA processing > RNA modification > methylthiolation (2); RNA processing > RNA modification > tRNA methylation (26); RNA processing > RNA modification > mRNA methylation (24); RNA processing > RNA modification > acetylation (2)
